Organism: Streptomyces taklimakanensis. Proteins placed by automatic annotation (unreviewed entries).

Sub-pathway: 5-aminolevulinate from L-glutamyl-tRNA(Glu)
Step 1 of 2: glutamyl-tRNA reductase (EC 1.2.1.70). Genes: hemA (F0L17_15205, A0A6G2BEC3)
  (S)-4-amino-5-oxopentanoate + tRNA(Glu) + NADP(+) = L-glutamyl-tRNA(Glu) + NADPH + H(+) [RHEA:12344]
Step 2 of 2: glutamate-1-semialdehyde 2,1-aminomutase (EC 5.4.3.8). Genes: hemL (F0L17_15265, A0A6G2BDT7)
  (S)-4-amino-5-oxopentanoate = 5-aminolevulinate [RHEA:14265]

Sub-pathway: coproporphyrinogen-III from 5-aminolevulinate
Step 1 of 4: porphobilinogen synthase (EC 4.2.1.24). Genes: hemB (F0L17_15220, A0A6G2BEV0)
  2 5-aminolevulinate = porphobilinogen + 2 H2O + H(+) [RHEA:24064]
Step 4 of 4: uroporphyrinogen decarboxylase (EC 4.1.1.37). Genes: hemE (F0L17_20695, A0A6G2BH86)
  uroporphyrinogen III + 4 H(+) = coproporphyrinogen III + 4 CO2 [RHEA:19865]

Pathway: protoporphyrin-IX biosynthesis (porphyrin-containing compound metabolism) in Streptomyces taklimakanensis.
